XMP biosynthesis via de novo pathway in Caballeronia hypogeia

Class: Purine metabolism. Proteins placed by automatic annotation (unreviewed entries).

Sub-pathway: XMP from IMP
Step 1 of 1: IMP dehydrogenase (EC 1.1.1.205). Genes: guaB (AWB79_03397, A0A158BB13)
  IMP + NAD(+) + H2O = XMP + NADH + H(+) [RHEA:11708]
